Thiamine diphosphate biosynthesis in Candidatus Pantoea soli

Class: Cofactor biosynthesis. Proteins placed by automatic annotation (unreviewed entries).

Sub-pathway: 4-methyl-5-(2-phosphoethyl)-thiazole from 5-(2-hydroxyethyl)-4-methylthiazole
Step 1 of 1: hydroxyethylthiazole kinase (EC 2.7.1.50). Genes: thiM (D8B20_11240, A0A518XE17)
  5-(2-hydroxyethyl)-4-methylthiazole + ATP = 4-methyl-5-(2-phosphooxyethyl)-thiazole + ADP + H(+) [RHEA:24212]

Sub-pathway: thiamine phosphate from 4-amino-2-methyl-5-diphosphomethylpyrimidine and 4-methyl-5-(2-phosphoethyl)-thiazole
Step 1 of 1: thiamine phosphate synthase (EC 2.5.1.3). Genes: thiE (D8B20_01005, A0A518X8N4)
  2-[(2R,5Z)-2-carboxy-4-methylthiazol-5(2H)-ylidene]ethyl phosphate + 4-amino-2-methyl-5-(diphosphooxymethyl)pyrimidine + 2 H(+) = thiamine phosphate + CO2 + diphosphate [RHEA:47844]
  4-methyl-5-(2-phosphooxyethyl)-thiazole + 4-amino-2-methyl-5-(diphosphooxymethyl)pyrimidine + H(+) = thiamine phosphate + diphosphate [RHEA:22328]
  2-(2-carboxy-4-methylthiazol-5-yl)ethyl phosphate + 4-amino-2-methyl-5-(diphosphooxymethyl)pyrimidine + 2 H(+) = thiamine phosphate + CO2 + diphosphate [RHEA:47848]

Sub-pathway: thiamine phosphate from thiamine
Step 1 of 1: thiamine kinase (EC 2.7.1.89). Genes: thiK (D8B20_07005, A0A518XHI9)
  thiamine + ATP = thiamine phosphate + ADP + H(+) [RHEA:12012]

Sub-pathway: thiamine diphosphate from thiamine phosphate
Step 1 of 1: thiamine-phosphate kinase (EC 2.7.4.16). Genes: thiL (D8B20_04455, A0A518XAH1)
  thiamine phosphate + ATP = thiamine diphosphate + ADP [RHEA:15913]

Not placed at a step:
Member: tRNA uracil 4-sulfurtransferase (EC 2.8.1.4). Genes: thiI (D8B20_04485, A0A518XAI4)
  [ThiI sulfur-carrier protein]-S-sulfanyl-L-cysteine + a uridine in tRNA + 2 reduced [2Fe-2S]-[ferredoxin] + ATP + H(+) = [ThiI sulfur-carrier protein]-L-cysteine + a 4-thiouridine in tRNA + 2 oxidized [2Fe-2S]-[ferredoxin] + AMP + diphosphate [RHEA:24176]
  [ThiS sulfur-carrier protein]-C-terminal Gly-Gly-AMP + S-sulfanyl-L-cysteinyl-[cysteine desulfurase] + AH2 = [ThiS sulfur-carrier protein]-C-terminal-Gly-aminoethanethioate + L-cysteinyl-[cysteine desulfurase] + A + AMP + 2 H(+) [RHEA:43340]
Member: phosphomethylpyrimidine synthase (EC 4.1.99.17). Genes: thiC (D8B20_01010, A0A518X8R5)
  5-amino-1-(5-phospho-beta-D-ribosyl)imidazole + S-adenosyl-L-methionine = 4-amino-2-methyl-5-(phosphooxymethyl)pyrimidine + CO + 5'-deoxyadenosine + formate + L-methionine + 3 H(+) [RHEA:24840]
Member: thiazole synthase (EC 2.8.1.10). Genes: thiG (D8B20_19145, A0A518XIM0)
  [ThiS sulfur-carrier protein]-C-terminal-Gly-aminoethanethioate + 2-iminoacetate + 1-deoxy-D-xylulose 5-phosphate = [ThiS sulfur-carrier protein]-C-terminal Gly-Gly + 2-[(2R,5Z)-2-carboxy-4-methylthiazol-5(2H)-ylidene]ethyl phosphate + 2 H2O + H(+) [RHEA:26297]
Other members. Genes: thiD (D8B20_11235, A0A518XE61)
